# Valine, leucine and isoleucine degradation - Exiguobacterium antarcticum
KEGG pathway ean00280
Organism: Exiguobacterium antarcticum (Prokaryotes > Bacteria > Bacilli > Exiguobacterium)
Projected from a reference pathway through KEGG orthologs, so not all of it need apply to this organism.
Class: Metabolism > Amino acid metabolism

Reactions
- L-Leucine <=> 4-Methyl-2-oxopentanoate. L-Leucine + 2-Oxoglutarate <=> 4-Methyl-2-oxopentanoate + L-Glutamate (R01090, EC 2.6.1.42). Catalysed by branched-chain amino acid aminotransferase: ilvK (Eab7_0467).
- 4-Methyl-2-oxopentanoate + Thiamin diphosphate => 3-Methyl-1-hydroxybutyl-ThPP. 4-Methyl-2-oxopentanoate + Thiamin diphosphate <=> 3-Methyl-1-hydroxybutyl-ThPP + CO2 (R07601, EC 1.2.4.4). Catalysed by 2-oxoisovalerate dehydrogenase E1 component subunit alpha: Eab7_0889, pdhA (Eab7_0361); 2-oxoisovalerate dehydrogenase E1 component subunit beta: Eab7_0890, pdhB (Eab7_0360).
- 3-Methyl-1-hydroxybutyl-ThPP + Enzyme N6-(lipoyl)lysine <=> [Dihydrolipoyllysine-residue (2-methylpropanoyl)transferase] S-(3-methylbutanoyl)dihydrolipoyllysine + Thiamin diphosphate (R07602, EC 1.2.4.4). Catalysed by 2-oxoisovalerate dehydrogenase E1 component subunit alpha: Eab7_0889, pdhA; 2-oxoisovalerate dehydrogenase E1 component subunit beta: Eab7_0890, pdhB.
- [Dihydrolipoyllysine-residue (2-methylpropanoyl)transferase] S-(3-methylbutanoyl)dihydrolipoyllysine => 3-Methylbutanoyl-CoA + Enzyme N6-(dihydrolipoyl)lysine. 3-Methylbutanoyl-CoA + Enzyme N6-(dihydrolipoyl)lysine <=> CoA + [Dihydrolipoyllysine-residue (2-methylpropanoyl)transferase] S-(3-methylbutanoyl)dihydrolipoyllysine (R04097, EC 2.3.1.168). Catalysed by 2-oxoisovalerate dehydrogenase E2 component (dihydrolipoyl transacylase): Eab7_0891, pdhC (Eab7_0359).
- Enzyme N6-(dihydrolipoyl)lysine => Enzyme N6-(lipoyl)lysine. Enzyme N6-(dihydrolipoyl)lysine + NAD+ <=> Enzyme N6-(lipoyl)lysine + NADH + H+ (R07618, EC 1.8.1.4). Catalysed by dihydrolipoyl dehydrogenase: Eab7_0888, Eab7_1857, pdhD (Eab7_0358).
- (S)-Methylmalonyl-CoA <=> (R)-Methylmalonyl-CoA. (R)-Methylmalonyl-CoA <=> (S)-Methylmalonyl-CoA (R02765, EC 5.1.99.1). Catalysed by methylmalonyl-CoA/ethylmalonyl-CoA epimerase: Eab7_0513.
- L-Leucine <=> 4-Methyl-2-oxopentanoate. L-Leucine + H2O + NAD+ <=> 4-Methyl-2-oxopentanoate + Ammonia + NADH + H+ (R01088, EC 1.4.1.9). Catalysed by leucine dehydrogenase: Eab7_0886.
- 3-Methyl-2-oxobutanoic acid + Thiamin diphosphate => 2-Methyl-1-hydroxypropyl-ThPP. 3-Methyl-2-oxobutanoic acid + Thiamin diphosphate <=> 2-Methyl-1-hydroxypropyl-ThPP + CO2 (R07599, EC 1.2.4.4). Catalysed by 2-oxoisovalerate dehydrogenase E1 component subunit alpha: Eab7_0889, pdhA; 2-oxoisovalerate dehydrogenase E1 component subunit beta: Eab7_0890, pdhB.
- 2-Methyl-1-hydroxypropyl-ThPP + Enzyme N6-(lipoyl)lysine <=> [Dihydrolipoyllysine-residue (2-methylpropanoyl)transferase] S-(2-methylpropanoyl)dihydrolipoyllysine + Thiamin diphosphate (R07600, EC 1.2.4.4). Catalysed by 2-oxoisovalerate dehydrogenase E1 component subunit alpha: Eab7_0889, pdhA; 2-oxoisovalerate dehydrogenase E1 component subunit beta: Eab7_0890, pdhB.
- (S)-3-Methyl-2-oxopentanoic acid + Thiamin diphosphate => 2-Methyl-1-hydroxybutyl-ThPP. (S)-3-Methyl-2-oxopentanoic acid + Thiamin diphosphate <=> 2-Methyl-1-hydroxybutyl-ThPP + CO2 (R07603, EC 1.2.4.4). Catalysed by 2-oxoisovalerate dehydrogenase E1 component subunit alpha: Eab7_0889, pdhA; 2-oxoisovalerate dehydrogenase E1 component subunit beta: Eab7_0890, pdhB.
- Enzyme N6-(lipoyl)lysine + 2-Methyl-1-hydroxybutyl-ThPP => [Dihydrolipoyllysine-residue (2-methylpropanoyl)transferase] S-(2-methylbutanoyl)dihydrolipoyllysine + Thiamin diphosphate. 2-Methyl-1-hydroxybutyl-ThPP + Enzyme N6-(lipoyl)lysine <=> [Dihydrolipoyllysine-residue (2-methylpropanoyl)transferase] S-(2-methylbutanoyl)dihydrolipoyllysine + Thiamin diphosphate (R07604, EC 1.2.4.4). Catalysed by 2-oxoisovalerate dehydrogenase E1 component subunit alpha: Eab7_0889, pdhA; 2-oxoisovalerate dehydrogenase E1 component subunit beta: Eab7_0890, pdhB.
- [Dihydrolipoyllysine-residue (2-methylpropanoyl)transferase] S-(2-methylbutanoyl)dihydrolipoyllysine => (S)-2-Methylbutanoyl-CoA + Enzyme N6-(dihydrolipoyl)lysine. (S)-2-Methylbutanoyl-CoA + Enzyme N6-(dihydrolipoyl)lysine <=> CoA + [Dihydrolipoyllysine-residue (2-methylpropanoyl)transferase] S-(2-methylbutanoyl)dihydrolipoyllysine (R03174, EC 2.3.1.168). Catalysed by 2-oxoisovalerate dehydrogenase E2 component (dihydrolipoyl transacylase): Eab7_0891, pdhC.
- 2-Methylacetoacetyl-CoA => Propanoyl-CoA + Acetyl-CoA. Propanoyl-CoA + Acetyl-CoA <=> CoA + 2-Methylacetoacetyl-CoA (R00927, EC 2.3.1.16). Catalysed by acetyl-CoA acyltransferase: Eab7_2197.
- Acetyl-CoA <=> Acetoacetyl-CoA. 2 Acetyl-CoA <=> CoA + Acetoacetyl-CoA (R00238, EC 2.3.1.16, 2.3.1.9). Catalysed by acetyl-CoA C-acetyltransferase: Eab7_1131; acetyl-CoA acyltransferase: Eab7_2197.
- [Dihydrolipoyllysine-residue (2-methylpropanoyl)transferase] S-(2-methylpropanoyl)dihydrolipoyllysine => 2-Methylpropanoyl-CoA + Enzyme N6-(dihydrolipoyl)lysine. 2-Methylpropanoyl-CoA + Enzyme N6-(dihydrolipoyl)lysine <=> CoA + [Dihydrolipoyllysine-residue (2-methylpropanoyl)transferase] S-(2-methylpropanoyl)dihydrolipoyllysine (R02662, EC 2.3.1.168). Catalysed by 2-oxoisovalerate dehydrogenase E2 component (dihydrolipoyl transacylase): Eab7_0891, pdhC.
- (S)-3-Hydroxyisobutyrate <=> (S)-Methylmalonate semialdehyde. (S)-3-Hydroxyisobutyrate + NAD+ <=> (S)-Methylmalonate semialdehyde + NADH + H+ (R05066, EC 1.1.1.31). Catalysed by 3-hydroxyisobutyrate dehydrogenase: Eab7_1115.
- (S)-Methylmalonate semialdehyde => Methylmalonate. (S)-Methylmalonate semialdehyde + NAD+ + H2O <=> Methylmalonate + NADH + H+ (R03869, EC 1.2.1.3). Catalysed by aldehyde dehydrogenase (NAD+): Eab7_0565, dhaS (Eab7_0371).
- L-Valine <=> 3-Methyl-2-oxobutanoic acid. L-Valine + 2-Oxoglutarate <=> 3-Methyl-2-oxobutanoic acid + L-Glutamate (R01214, EC 2.6.1.42). Catalysed by branched-chain amino acid aminotransferase: ilvK.
- L-Valine <=> 3-Methyl-2-oxobutanoic acid. L-Valine + H2O + NAD+ <=> 3-Methyl-2-oxobutanoic acid + Ammonia + NADH + H+ (R01434, EC 1.4.1.9). Catalysed by leucine dehydrogenase: Eab7_0886.
- L-Isoleucine <=> (S)-3-Methyl-2-oxopentanoic acid. L-Isoleucine + 2-Oxoglutarate <=> (S)-3-Methyl-2-oxopentanoic acid + L-Glutamate (R02199, EC 2.6.1.42). Catalysed by branched-chain amino acid aminotransferase: ilvK.
